FMN biosynthesis in Desulfonauticus submarinus

Class: Cofactor biosynthesis. Proteins placed by automatic annotation (unreviewed entries).

Sub-pathway: FMN from riboflavin (ATP route)
Step 1 of 1: riboflavin kinase (EC 2.7.1.26); FAD synthase (EC 2.7.7.2). Genes: SAMN04488516_102336 (A0A1H0BYC9)
  riboflavin + ATP = FMN + ADP + H(+) [RHEA:14357]
  FMN + ATP + H(+) = FAD + diphosphate [RHEA:17237]
